L-valine biosynthesis in Pseudideonella sakaiensis

Class: Amino-acid biosynthesis. Proteins placed by automatic annotation (unreviewed entries).

Sub-pathway: L-valine from pyruvate
Step 1 of 4: acetolactate synthase (EC 2.2.1.6). Genes: ISF6_4936 (A0A0K8P742), ISF6_4935 (A0A0K8P781)
  2 pyruvate + H(+) = (2S)-2-acetolactate + CO2 [RHEA:25249]
Step 2 of 4: ketol-acid reductoisomerase (NADP(+)) (EC 1.1.1.86); ketol-acid reductoisomerase [NAD(P)(+)] (EC 1.1.1.383). Genes: ilvC (ISF6_4934, A0A0K8P778)
  (2R)-2,3-dihydroxy-3-methylbutanoate + NADP(+) = (2S)-2-acetolactate + NADPH + H(+) [RHEA:22068]
  (2R,3R)-2,3-dihydroxy-3-methylpentanoate + NADP(+) = (S)-2-ethyl-2-hydroxy-3-oxobutanoate + NADPH + H(+) [RHEA:13493]
Step 3 of 4: dihydroxy-acid dehydratase (EC 4.2.1.9). Genes: ilvD (ISF6_2709, A0A0K8P2W4)
  (2R,3R)-2,3-dihydroxy-3-methylpentanoate = (S)-3-methyl-2-oxopentanoate + H2O [RHEA:27694]
  (2R)-2,3-dihydroxy-3-methylbutanoate = 3-methyl-2-oxobutanoate + H2O [RHEA:24809]
Step 4 of 4: branched-chain-amino-acid transaminase (EC 2.6.1.42). Genes: ilvE (ISF6_1845, A0A0K8P1F6)
  L-leucine + 2-oxoglutarate = 4-methyl-2-oxopentanoate + L-glutamate [RHEA:18321]
  L-isoleucine + 2-oxoglutarate = (S)-3-methyl-2-oxopentanoate + L-glutamate [RHEA:24801]
  L-valine + 2-oxoglutarate = 3-methyl-2-oxobutanoate + L-glutamate [RHEA:24813]
